Pathway: Biosynthesis of various siderophores - Rouxiella sp. WC2420
KEGG pathway rou00975
Organism: Rouxiella sp. WC2420 (Prokaryotes > Bacteria > Enterobacteria > Rouxiella)
Derived from the reference map by orthology, which does not show that the pathway is active here.
Only part of this genome's gene assignments is listed here.
Class: Metabolism > Biosynthesis of other secondary metabolites

Reactions:
* Links L-Aspartate 4-semialdehyde and L-2,4-Diaminobutanoate. L-Glutamate + L-Aspartate 4-semialdehyde <=> 2-Oxoglutarate + L-2,4-Diaminobutanoate (R06977, EC 2.6.1.76). Catalysed by diaminobutyrate-2-oxoglutarate transaminase: AB3G37_11785.
